A KEGG organism pathway
Organism: Corynebacterium lizhenjunii (Prokaryotes > Bacteria > Actinomycetota > Corynebacterium)
Derived from the reference map by orthology, which does not show that the pathway is active here.

## Reaction sequence 1
Step 1: Acetyl-[acyl-carrier protein] + Malonyl-[acyl-carrier protein] => Acetoacetyl-[acp]. Acetyl-[acyl-carrier protein] + Malonyl-[acyl-carrier protein] <=> Acetoacetyl-[acp] + CO2 + Acyl-carrier protein (R04355, EC 2.3.1.-). Catalysed by fatty acid synthase, bacteria type: G7Y31_01330, G7Y31_09860.
Step 2: Acetoacetyl-[acp] <=> (3R)-3-Hydroxybutanoyl-[acyl-carrier protein]. (3R)-3-Hydroxybutanoyl-[acyl-carrier protein] + NADP+ <=> Acetoacetyl-[acp] + NADPH + H+ (R04533, EC 1.1.1.100, 2.3.1.-). Catalysed by 3-oxoacyl-[acyl-carrier protein] reductase: G7Y31_10260; fatty acid synthase, bacteria type: G7Y31_01330, G7Y31_09860.
Step 3: (3R)-3-Hydroxybutanoyl-[acyl-carrier protein] <=> But-2-enoyl-[acyl-carrier protein]. (3R)-3-Hydroxybutanoyl-[acyl-carrier protein] <=> But-2-enoyl-[acyl-carrier protein] + H2O (R04428, EC 2.3.1.-). Catalysed by fatty acid synthase, bacteria type: G7Y31_01330, G7Y31_09860.
Step 4: But-2-enoyl-[acyl-carrier protein] <=> Butyryl-[acp]. Butyryl-[acp] + NAD+ <=> But-2-enoyl-[acyl-carrier protein] + NADH + H+ (R04429, EC 2.3.1.-). Catalysed by fatty acid synthase, bacteria type: G7Y31_01330, G7Y31_09860.
Step 5: Butyryl-[acp] + Malonyl-[acyl-carrier protein] => 3-Oxohexanoyl-[acp]. Butyryl-[acp] + Malonyl-[acyl-carrier protein] <=> 3-Oxohexanoyl-[acp] + CO2 + Acyl-carrier protein (R04952, EC 2.3.1.-). Catalysed by fatty acid synthase, bacteria type: G7Y31_01330, G7Y31_09860.
Step 6: 3-Oxohexanoyl-[acp] <=> (3R)-3-Hydroxyhexanoyl-[acyl-carrier protein]. (3R)-3-Hydroxyhexanoyl-[acyl-carrier protein] + NADP+ <=> 3-Oxohexanoyl-[acp] + NADPH + H+ (R04953, EC 1.1.1.100, 2.3.1.-). Catalysed by 3-oxoacyl-[acyl-carrier protein] reductase: G7Y31_10260; fatty acid synthase, bacteria type: G7Y31_01330, G7Y31_09860.
Step 7: (3R)-3-Hydroxyhexanoyl-[acyl-carrier protein] <=> trans-Hex-2-enoyl-[acp]. (3R)-3-Hydroxyhexanoyl-[acyl-carrier protein] <=> trans-Hex-2-enoyl-[acp] + H2O (R04954, EC 2.3.1.-). Catalysed by fatty acid synthase, bacteria type: G7Y31_01330, G7Y31_09860.
Step 8: trans-Hex-2-enoyl-[acp] <=> Hexanoyl-[acp]. Hexanoyl-[acp] + NAD+ <=> trans-Hex-2-enoyl-[acp] + NADH + H+ (R04955, EC 2.3.1.-). Catalysed by fatty acid synthase, bacteria type: G7Y31_01330, G7Y31_09860.
Step 9: Hexanoyl-[acp] + Malonyl-[acyl-carrier protein] => 3-Oxooctanoyl-[acp]. Hexanoyl-[acp] + Malonyl-[acyl-carrier protein] <=> 3-Oxooctanoyl-[acp] + CO2 + Acyl-carrier protein (R04957, EC 2.3.1.-). Catalysed by fatty acid synthase, bacteria type: G7Y31_01330, G7Y31_09860.
Step 10: 3-Oxooctanoyl-[acp] <=> (3R)-3-Hydroxyoctanoyl-[acyl-carrier protein]. (3R)-3-Hydroxyoctanoyl-[acyl-carrier protein] + NADP+ <=> 3-Oxooctanoyl-[acp] + NADPH + H+ (R04536, EC 1.1.1.100, 2.3.1.-). Catalysed by 3-oxoacyl-[acyl-carrier protein] reductase: G7Y31_10260; fatty acid synthase, bacteria type: G7Y31_01330, G7Y31_09860.
Step 11: (3R)-3-Hydroxyoctanoyl-[acyl-carrier protein] <=> trans-Oct-2-enoyl-[acp]. (3R)-3-Hydroxyoctanoyl-[acyl-carrier protein] <=> trans-Oct-2-enoyl-[acp] + H2O (R04537, EC 2.3.1.-). Catalysed by fatty acid synthase, bacteria type: G7Y31_01330, G7Y31_09860.
Step 12: trans-Oct-2-enoyl-[acp] <=> Octanoyl-[acp]. Octanoyl-[acp] + NAD+ <=> trans-Oct-2-enoyl-[acp] + NADH + H+ (R04958, EC 2.3.1.-). Catalysed by fatty acid synthase, bacteria type: G7Y31_01330, G7Y31_09860.
Step 13: Octanoyl-[acp] + Malonyl-[acyl-carrier protein] => 3-Oxodecanoyl-[acp]. Octanoyl-[acp] + Malonyl-[acyl-carrier protein] <=> 3-Oxodecanoyl-[acp] + CO2 + Acyl-carrier protein (R04960, EC 2.3.1.-). Catalysed by fatty acid synthase, bacteria type: G7Y31_01330, G7Y31_09860.
Step 14: 3-Oxodecanoyl-[acp] <=> (3R)-3-Hydroxydecanoyl-[acyl-carrier protein]. (3R)-3-Hydroxydecanoyl-[acyl-carrier protein] + NADP+ <=> 3-Oxodecanoyl-[acp] + NADPH (R04534, EC 1.1.1.100, 2.3.1.-). Catalysed by 3-oxoacyl-[acyl-carrier protein] reductase: G7Y31_10260; fatty acid synthase, bacteria type: G7Y31_01330, G7Y31_09860.
Step 15: (3R)-3-Hydroxydecanoyl-[acyl-carrier protein] <=> trans-Dec-2-enoyl-[acp]. (3R)-3-Hydroxydecanoyl-[acyl-carrier protein] <=> trans-Dec-2-enoyl-[acp] + H2O (R04535, EC 2.3.1.-). Catalysed by fatty acid synthase, bacteria type: G7Y31_01330, G7Y31_09860.
Step 16: trans-Dec-2-enoyl-[acp] <=> Decanoyl-[acp]. Decanoyl-[acp] + NAD+ <=> trans-Dec-2-enoyl-[acp] + NADH + H+ (R04961, EC 2.3.1.-). Catalysed by fatty acid synthase, bacteria type: G7Y31_01330, G7Y31_09860.
Step 17: Decanoyl-[acp] + Malonyl-[acyl-carrier protein] => 3-Oxododecanoyl-[acp]. Decanoyl-[acp] + Malonyl-[acyl-carrier protein] <=> 3-Oxododecanoyl-[acp] + CO2 + Acyl-carrier protein (R04963, EC 2.3.1.-). Catalysed by fatty acid synthase, bacteria type: G7Y31_01330, G7Y31_09860.
Step 18: 3-Oxododecanoyl-[acp] <=> (3R)-3-Hydroxydodecanoyl-[acyl-carrier protein]. (3R)-3-Hydroxydodecanoyl-[acyl-carrier protein] + NADP+ <=> 3-Oxododecanoyl-[acp] + NADPH + H+ (R04964, EC 1.1.1.100, 2.3.1.-). Catalysed by 3-oxoacyl-[acyl-carrier protein] reductase: G7Y31_10260; fatty acid synthase, bacteria type: G7Y31_01330, G7Y31_09860.
Step 19: (3R)-3-Hydroxydodecanoyl-[acyl-carrier protein] <=> trans-Dodec-2-enoyl-[acp]. (3R)-3-Hydroxydodecanoyl-[acyl-carrier protein] <=> trans-Dodec-2-enoyl-[acp] + H2O (R04965, EC 2.3.1.-). Catalysed by fatty acid synthase, bacteria type: G7Y31_01330, G7Y31_09860.
Step 20: trans-Dodec-2-enoyl-[acp] <=> Dodecanoyl-[acyl-carrier protein]. Dodecanoyl-[acyl-carrier protein] + NAD+ <=> trans-Dodec-2-enoyl-[acp] + NADH + H+ (R04724, EC 2.3.1.-). Catalysed by fatty acid synthase, bacteria type: G7Y31_01330, G7Y31_09860.
Step 21: Dodecanoyl-[acyl-carrier protein] + Malonyl-[acyl-carrier protein] => 3-Oxotetradecanoyl-[acp]. Dodecanoyl-[acyl-carrier protein] + Malonyl-[acyl-carrier protein] <=> 3-Oxotetradecanoyl-[acp] + CO2 + Acyl-carrier protein (R04726, EC 2.3.1.-). Catalysed by fatty acid synthase, bacteria type: G7Y31_01330, G7Y31_09860.
Step 22: 3-Oxotetradecanoyl-[acp] <=> (3R)-3-Hydroxytetradecanoyl-[acyl-carrier protein]. (3R)-3-Hydroxytetradecanoyl-[acyl-carrier protein] + NADP+ <=> 3-Oxotetradecanoyl-[acp] + NADPH + H+ (R04566, EC 1.1.1.100, 2.3.1.-). Catalysed by 3-oxoacyl-[acyl-carrier protein] reductase: G7Y31_10260; fatty acid synthase, bacteria type: G7Y31_01330, G7Y31_09860.
Step 23: (3R)-3-Hydroxytetradecanoyl-[acyl-carrier protein] <=> trans-Tetradec-2-enoyl-[acp]. (3R)-3-Hydroxytetradecanoyl-[acyl-carrier protein] <=> trans-Tetradec-2-enoyl-[acp] + H2O (R04568, EC 2.3.1.-). Catalysed by fatty acid synthase, bacteria type: G7Y31_01330, G7Y31_09860.
Step 24: trans-Tetradec-2-enoyl-[acp] <=> Tetradecanoyl-[acp]. Tetradecanoyl-[acp] + NAD+ <=> trans-Tetradec-2-enoyl-[acp] + NADH + H+ (R04966, EC 2.3.1.-). Catalysed by fatty acid synthase, bacteria type: G7Y31_01330, G7Y31_09860.
Step 25: Tetradecanoyl-[acp] + Malonyl-[acyl-carrier protein] => 3-Oxohexadecanoyl-[acp]. Tetradecanoyl-[acp] + Malonyl-[acyl-carrier protein] <=> 3-Oxohexadecanoyl-[acp] + CO2 + Acyl-carrier protein (R04968, EC 2.3.1.-). Catalysed by fatty acid synthase, bacteria type: G7Y31_01330, G7Y31_09860.
Step 26: 3-Oxohexadecanoyl-[acp] <=> (3R)-3-Hydroxypalmitoyl-[acyl-carrier protein]. (3R)-3-Hydroxypalmitoyl-[acyl-carrier protein] + NADP+ <=> 3-Oxohexadecanoyl-[acp] + NADPH + H+ (R04543, EC 1.1.1.100, 2.3.1.-). Catalysed by 3-oxoacyl-[acyl-carrier protein] reductase: G7Y31_10260; fatty acid synthase, bacteria type: G7Y31_01330, G7Y31_09860.
Step 27: (3R)-3-Hydroxypalmitoyl-[acyl-carrier protein] <=> trans-Hexadec-2-enoyl-[acp]. (3R)-3-Hydroxypalmitoyl-[acyl-carrier protein] <=> trans-Hexadec-2-enoyl-[acp] + H2O (R04544, EC 2.3.1.-). Catalysed by fatty acid synthase, bacteria type: G7Y31_01330, G7Y31_09860.
Step 28: trans-Hexadec-2-enoyl-[acp] <=> Hexadecanoyl-[acp]. Hexadecanoyl-[acp] + NAD+ <=> trans-Hexadec-2-enoyl-[acp] + NADH + H+ (R04969, EC 2.3.1.-). Catalysed by fatty acid synthase, bacteria type: G7Y31_01330, G7Y31_09860.

## Reaction sequence 2
Step 1: Acetyl-CoA <=> Malonyl-CoA. ATP + Acetyl-CoA + HCO3- <=> ADP + Orthophosphate + Malonyl-CoA (R00742, EC 6.4.1.2). Catalysed by acetyl-CoA/propionyl-CoA/long-chain acyl-CoA carboxylase, biotin carboxylase, biotin carboxyl carrier protein: G7Y31_09095, G7Y31_09235.
Step 2: Malonyl-CoA => Malonyl-[acyl-carrier protein]. Malonyl-CoA + Acyl-carrier protein <=> CoA + Malonyl-[acyl-carrier protein] (R01626, EC 2.3.1.-). Catalysed by fatty acid synthase, bacteria type: G7Y31_01330, G7Y31_09860.
Step 3: From the substrate of step 1: Acetyl-CoA => Acetyl-[acyl-carrier protein]. Acetyl-CoA + Acyl-carrier protein <=> CoA + Acetyl-[acyl-carrier protein] (R01624, EC 2.3.1.-). Catalysed by fatty acid synthase, bacteria type: G7Y31_01330, G7Y31_09860.
Step 4: Acetyl-[acyl-carrier protein] + Malonyl-[acyl-carrier protein] => Acetoacetyl-[acp]. Reaction R04355 (G7Y31_01330, G7Y31_09860), as in step 1 of reaction sequence 1.

## Further reactions
* Hexadecanoic acid => Palmitoyl-CoA. ATP + Hexadecanoic acid + CoA <=> AMP + Palmitoyl-CoA + Diphosphate (R01280, EC 6.2.1.3). Catalysed by long-chain-fatty-acid---CoA ligase: G7Y31_01335, G7Y31_01350, G7Y31_08680.
* 3-Oxoacyl-[acyl-carrier protein] <=> (3R)-3-Hydroxyacyl-[acyl-carrier protein]. (3R)-3-Hydroxyacyl-[acyl-carrier protein] + NADP+ <=> 3-Oxoacyl-[acyl-carrier protein] + NADPH + H+ (R02767, EC 1.1.1.100). Catalysed by 3-oxoacyl-[acyl-carrier protein] reductase: G7Y31_10260.
* Hexadecanoyl-[acp] + Malonyl-[acyl-carrier protein] => 3-Oxostearoyl-[acp]. Hexadecanoyl-[acp] + Malonyl-[acyl-carrier protein] <=> 3-Oxostearoyl-[acp] + Acyl-carrier protein + CO2 (R07762, EC 2.3.1.-). Catalysed by fatty acid synthase, bacteria type: G7Y31_01330, G7Y31_09860.
* 3-Oxostearoyl-[acp] <=> (3R)-3-Hydroxyoctadecanoyl-[acyl-carrier protein]. 3-Oxostearoyl-[acp] + NADPH + H+ <=> (3R)-3-Hydroxyoctadecanoyl-[acyl-carrier protein] + NADP+ (R07763, EC 1.1.1.100, 2.3.1.-). Catalysed by 3-oxoacyl-[acyl-carrier protein] reductase: G7Y31_10260; fatty acid synthase, bacteria type: G7Y31_01330, G7Y31_09860.
* (3R)-3-Hydroxyoctadecanoyl-[acyl-carrier protein] <=> (2E)-Octadecenoyl-[acp]. (3R)-3-Hydroxyoctadecanoyl-[acyl-carrier protein] <=> (2E)-Octadecenoyl-[acp] + H2O (R07764, EC 2.3.1.-). Catalysed by fatty acid synthase, bacteria type: G7Y31_01330, G7Y31_09860.
* (2E)-Octadecenoyl-[acp] <=> Octadecanoyl-[acyl-carrier protein]. (2E)-Octadecenoyl-[acp] + NADH + H+ <=> Octadecanoyl-[acyl-carrier protein] + NAD+ (R07765, EC 2.3.1.-). Catalysed by fatty acid synthase, bacteria type: G7Y31_01330, G7Y31_09860.
* Hexadecanoyl-[acp] => Palmitoyl-CoA. Hexadecanoyl-[acp] + CoA <=> Palmitoyl-CoA + Acyl-carrier protein (R10700, EC 2.3.1.-). Catalysed by fatty acid synthase, bacteria type: G7Y31_01330, G7Y31_09860.
* Long-chain fatty acid => Long-chain acyl-CoA. ATP + Long-chain fatty acid + CoA <=> AMP + Diphosphate + Long-chain acyl-CoA (R00390, EC 6.2.1.3). Catalysed by long-chain-fatty-acid---CoA ligase: G7Y31_01335, G7Y31_01350, G7Y31_08680.
* Malonyl-CoA + Acetyl-CoA => Long-chain acyl-CoA. Acetyl-CoA + n Malonyl-CoA + n NADPH + n NADH + 2n H+ <=> Long-chain acyl-CoA + n CoA + n CO2 + n NADP+ + n NAD+ + n H2O (R12328, EC 2.3.1.-). Catalysed by fatty acid synthase, bacteria type: G7Y31_01330, G7Y31_09860.

## Other genes on the map
* G7Y31_08435: acyl carrier protein [K02078]

The pathway described above: Fatty acid biosynthesis - Corynebacterium lizhenjunii
KEGG pathway cliz00061
Class: Metabolism > Lipid metabolism

## Modules complete in this genome
* beta-Oxidation, acyl-CoA synthesis (M00086)
* Fatty acid biosynthesis, elongation (M00083)
